N-acetylmuramate degradation in Holdemania filiformis

Class: Amino-sugar metabolism. Proteins placed by automatic annotation (unreviewed entries).

Member: N-acetylmuramic acid 6-phosphate etherase (EC 4.2.1.126). Genes: murQ (DWY25_02010, A0A412G763)
  N-acetyl-D-muramate 6-phosphate + H2O = N-acetyl-D-glucosamine 6-phosphate + (R)-lactate [RHEA:26410]
